Threonine and Lysine Metabolism in Bifidobacterium lemurum DSM 28807
Subsystem of EMBL GEMs Bifidobacterium lemurum DSM 28807, a genome-scale metabolic model of Bifidobacterium lemurum DSM 28807. It holds 12 reactions and 13 genes.
The model file names no subsystems; reactions are grouped by the subsystem or pathway that their identifiers have in BiGG, VMH, KEGG or MetaCyc, so a group may be only a fragment of its pathway.

1. Aspartate kinase (ASPK), EC 2.7.2.4
   L-Aspartate + ATP <=> 4-Phospho-L-aspartate + ADP  (cytosol)
   Genes: WP_072726997.1 or WP_072726998.1

2. Aspartate-semialdehyde dehydrogenase (ASAD), EC 1.2.1.11
   L-Aspartate 4-semialdehyde + NADP+ + Phosphate <=> 4-Phospho-L-aspartate + H+ + NADPH  (cytosol)
   Genes: WP_072726996.1

3. Homoserine dehydrogenase (NADPH) (HSDy), EC 1.1.1.3
   L-Homoserine + NADP+ <=> L-Aspartate 4-semialdehyde + H+ + NADPH  (cytosol)
   Genes: WP_072726337.1

4. Dihydrodipicolinate synthase (DHDPS)
   L-Aspartate 4-semialdehyde + Pyruvate => 2,3-Dihydrodipicolinate + H+ + 2 H2O  (cytosol)
   Genes: WP_072723621.1

5. Dihydrodipicolinate reductase (NADPH) (DHDPRy), EC 1.3.1.26
   2,3-Dihydrodipicolinate + H+ + NADPH => NADP+ + 2,3,4,5-Tetrahydrodipicolinate  (cytosol)
   Genes: WP_072723620.1

6. Tetrahydrodipicolinate succinylase (THDPS), EC 2.3.1.117
   H2O + Succinyl-CoA + 2,3,4,5-Tetrahydrodipicolinate => CoA + N-Succinyl-2-L-amino-6-oxoheptanedioate  (cytosol)
   Genes: WP_072725828.1

7. Succinyldiaminopimelate transaminase (SDPTA), EC 2.6.1.17
   2-Oxoglutarate + N-Succinyl-LL-2,6-diaminoheptanedioate <=> L-Glutamate + N-Succinyl-2-L-amino-6-oxoheptanedioate  (cytosol)
   Genes: WP_072726855.1

8. Homoserine kinase (HSK), EC 2.7.1.39
   ATP + L-Homoserine => ADP + H+ + O-Phospho-L-homoserine  (cytosol)
   Genes: WP_072726339.1

9. Threonine synthase (THRS), EC 4.2.3.1
   H2O + O-Phospho-L-homoserine => Phosphate + L-Threonine  (cytosol)
   Genes: WP_083570106.1

10. Succinyl-diaminopimelate desuccinylase (SDPDS), EC 3.5.1.18
   H2O + N-Succinyl-LL-2,6-diaminoheptanedioate => LL-2,6-Diaminoheptanedioate + Succinate  (cytosol)
   Genes: WP_072726349.1

11. Diaminopimelate epimerase (DAPE), EC 5.1.1.7
   LL-2,6-Diaminoheptanedioate <=> Meso-2,6-Diaminoheptanedioate  (cytosol)
   Genes: WP_072726874.1

12. Diaminopimelate decarboxylase (DAPDC), EC 4.1.1.20
   Meso-2,6-Diaminoheptanedioate + H+ => CO2 + L-Lysine  (cytosol)
   Genes: WP_072726317.1